Pathway: Novobiocin biosynthesis - Paenilisteria newyorkensis
KEGG pathway lnw00401
Organism: Paenilisteria newyorkensis (Prokaryotes > Bacteria > Bacilli > Paenilisteria)
Genes are placed on KEGG's reference pathway by orthology. The organism may not use every step.
Class: Metabolism > Biosynthesis of other secondary metabolites

Reactions
* L-Tyrosine <=> 3-(4-Hydroxyphenyl)pyruvate. L-Tyrosine + 2-Oxoglutarate <=> 3-(4-Hydroxyphenyl)pyruvate + L-Glutamate (R00734, EC 2.6.1.1, 2.6.1.9). Catalysed by aspartate aminotransferase: OTR81_14490; histidinol-phosphate aminotransferase: hisC (OTR81_07900), hisC (OTR81_14640).
* Prephenate => 3-(4-Hydroxyphenyl)pyruvate. Prephenate + NAD+ <=> 3-(4-Hydroxyphenyl)pyruvate + CO2 + NADH + H+ (R01728, EC 1.3.1.12). Catalysed by prephenate dehydrogenase: OTR81_14635.
